Gut microbiome atlas model msp_1310: genome-scale metabolic model of unclassified Flavonifractor (metagenomic species pangenome msp_1310)
An automatically built model of a metagenomic species pangenome from the Human Gut Microbiome Atlas. It has no gene rules.

The model has 1103 reactions, 1169 metabolites and 0 genes. Metabolites by compartment: cytosol 1041, boundary 127, extracellularC 1.
The model file names no subsystems; reactions are grouped by the subsystem or pathway that their identifiers have in BiGG, VMH, KEGG or MetaCyc, so a group may be only a fragment of its pathway.

Subsystems (reactions, genes):
- Reactions with no subsystem: 280, 0
- Transport: 138, 0
- Exchange and demand reactions: 118, 0
- Purine metabolism: 46, 0
- Pyrimidine metabolism: 41, 0
- Cysteine and methionine metabolism: 24, 0
- Arginine and proline metabolism: 19, 0
- Porphyrin and chlorophyll metabolism: 18, 0
- Phenylalanine, tyrosine and tryptophan biosynthesis: 17, 0
- Glycine, serine and threonine metabolism: 16, 0
- Terpenoid backbone biosynthesis: 16, 0
- Aminoacyl-tRNA biosynthesis: 15, 0
- Glycolysis / Gluconeogenesis: 14, 0
- Alanine, aspartate and glutamate metabolism: 14, 0
- Fatty acid biosynthesis: 13, 0
- One carbon pool by folate: 13, 0
- Pantothenate and CoA biosynthesis: 12, 0
- Pentose phosphate pathway: 12, 0
- Lysine biosynthesis: 11, 0
- Starch and sucrose metabolism: 10, 0
- Thiamine metabolism: 9, 0
- Valine, leucine and isoleucine biosynthesis: 9, 0
- Drug metabolism - other enzymes: 9, 0
- Amino sugar and nucleotide sugar metabolism: 8, 0
- Nicotinate and nicotinamide metabolism: 8, 0
- Pyruvate metabolism: 8, 0
- Glycerophospholipid metabolism: 8, 0
- Butanoate metabolism: 8, 0
- Peptidoglycan biosynthesis: 8, 0
- Glycerolipid metabolism: 7, 0
- Fatty acid elongation: 7, 0
- Phenylalanine metabolism: 6, 0
- Galactose metabolism: 6, 0
- Ubiquinone and other terpenoid-quinone biosynthesis: 6, 0
- Valine, leucine and isoleucine degradation: 6, 0
- Riboflavin metabolism: 5, 0
- Propanoate metabolism: 5, 0
- Tryptophan metabolism: 5, 0
- Histidine metabolism: 5, 0
- Cyanoamino acid metabolism: 5, 0
- Benzoate degradation: 4, 0
- D-Glutamine and D-glutamate metabolism: 4, 0
- Glyoxylate and dicarboxylate metabolism: 4, 0
- Methane metabolism: 4, 0
- Aminobenzoate degradation: 4, 0
- Vitamin B6 metabolism: 3, 0
- Pentose and glucuronate interconversions: 3, 0
- Streptomycin biosynthesis: 3, 0
- Citrate cycle (TCA cycle): 3, 0
- Sulfur metabolism: 3, 0
- Nitrogen metabolism: 3, 0
- Sphingolipid metabolism: 3, 0
- Ascorbate and aldarate metabolism: 3, 0
- alpha-Linolenic acid metabolism: 3, 0
- Nitrotoluene degradation: 3, 0
- Synthesis and degradation of ketone bodies: 2, 0
- Glutathione metabolism: 2, 0
- Inositol phosphate metabolism: 2, 0
- L-idonate degradation: 2, 0
- Phosphonate and phosphinate metabolism: 2, 0
- Fatty Acid Degradation: 2, 0
- Folate biosynthesis: 2, 0
- Selenocompound metabolism: 2, 0
- Styrene degradation: 2, 0
- Butirosin and neomycin biosynthesis: 2, 0
- Limonene and pinene degradation: 2, 0
- Naphthalene degradation: 2, 0
- Chloroalkane and chloroalkene degradation: 2, 0
- (aminomethyl)phosphonate degradation: 1, 0
- pyruvate fermentation to acetate and lactate I: 1, 0
- Taurine and hypotaurine metabolism: 1, 0
- D-Alanine metabolism: 1, 0
- Lysine degradation: 1, 0
- S-methyl-5-thio-alpha-D-ribose 1-phosphate degradation II: 1, 0
- Fructose and mannose metabolism: 1, 0
- choline-O-sulfate degradation: 1, 0
- Carbon fixation in photosynthetic organisms: 1, 0
- sedoheptulose bisphosphate bypass: 1, 0
- L-lysine biosynthesis I: 1, 0
- C5-Branched dibasic acid metabolism: 1, 0
- glycocholate metabolism (bacteria): 1, 0
- Tropane, piperidine and pyridine alkaloid biosynthesis: 1, 0
- superpathway of pentose and pentitol degradation: 1, 0
- beta-Alanine metabolism: 1, 0
- D-Arginine and D-ornithine metabolism: 1, 0
- Tyrosine metabolism: 1, 0
- Phenylpropanoid biosynthesis: 1, 0
- poly(ribitol phosphate) wall teichoic acid biosynthesis I (B. subtilis): 1, 0
- acetyl-CoA fermentation to butanoate II: 1, 0
- unsaturated, even numbered fatty acid beta-oxidation: 1, 0
- Biosynthesis of ansamycins: 1, 0
- glycine betaine biosynthesis IV (from glycine): 1, 0
- long-chain fatty acid activation: 1, 0
- hydrogen oxidation II (aerobic, NAD): 1, 0
- Ether lipid metabolism: 1, 0
- Glycosphingolipid biosynthesis - ganglio series: 1, 0
- Penicillin and cephalosporin biosynthesis: 1, 0
- hydrogen oxidation III (anaerobic, NADP): 1, 0
- UREA CYCLE: 1, 0
- vancomycin resistance I: 1, 0
- Biosynthesis of unsaturated fatty acids: 1, 0
- Geraniol degradation: 1, 0
- enterobacterial common antigen biosynthesis: 1, 0
- superpathway of cytosolic glycolysis (plants), pyruvate dehydrogenase and TCA cycle: 1, 0
- superpathway of branched chain amino acid biosynthesis: 1, 0
- spermine and spermidine degradation I: 1, 0
- superpathway of phospholipid biosynthesis I (bacteria): 1, 0
- sulfide oxidation III (persulfide dioxygenase): 1, 0
- ATP biosynthesis: 1, 0
- L-leucine degradation I: 1, 0

Biomass reaction Biomass_Bacteria: 54.613 H2O + 59.98 ATP + 0.001787 NAD + 4.5e-05 NADH + 0.000335 NADPH + 0.000112 NADP + 0.000168 CoA + 0.01128 NH3 + 0.000223 FAD + 0.000223 Pyridoxal phosphate + 0.000223 S-Adenosyl-L-methionine + 0.000279 Acetyl-CoA + 0.2557 L-Glutamate + 0.000223 Heme + 0.003008 Mn2+ + 0.5953 Glycine + 0.003008 Zn2+ + 0.4991 L-Alanine + 0.2091 GTP + 0.3334 L-Lysine + 0.2342 L-Aspartate + 0.000223 GSH + 0.00376 Sulfate + 0.2874 L-Arginine + 0.1298 CTP + 0.2557 L-Glutamine + 0.2097 L-Serine + 0.000223 TPP + 0.003008 Cu2+ + 0.1493 L-Methionine + 0.1401 UTP + 0.004512 Ca2+ + 0.05523 L-Tryptophan + 0.18 L-Phenylalanine + 0.134 L-Tyrosine + 3.1e-05 Malonyl-CoA + 9.8e-05 Succinyl-CoA + 0.08899 L-Cysteine + 0.000223 Tetrahydrofolate + 0.004512 Cl- + 0.4378 L-Leucine + 0.02481 dATP + 0.03327 Putrescine + 0.0921 L-Histidine + 0.000223 5-10-Methylenetetrahydrofolate + 0.2148 L-Proline + 0.2342 L-Asparagine + 0.003008 Co2+ + 0.4119 L-Valine + 0.2465 L-Threonine + 0.000223 10-Formyltetrahydrofolate + 0.000223 Chorismate + 0.000223 Riboflavin + 0.02561 dGTP + 0.007519 Mg + 0.006744 Spermidine + 0.2823 L-Isoleucine + 0.000223 5-Methyltetrahydrofolate + 0.02561 dCTP + 0.02481 TTP + 0.000223 Siroheme + 5.5e-05 Bactoprenyl diphosphate + 0.006767 Fe2+ + 0.006767 fe3 + 0.001345 two linked disacharide tripeptide murein units (uncrosslinked, middle of chain) + 0.000605 two disacharide linked murein units, tripeptide crosslinked tetrapeptide (A2pm->D-ala) (middle of chain) + 0.005381 two linked disacharide tetrapeptide murein units (uncrosslinked, middle of chain) + 0.005448 two disacharide linked murein units, tetrapeptide corsslinked tetrapeptide (A2pm->D-ala) (middle of chain) + 0.000673 three disacharide linked murein units (tetrapeptide crosslinked tetrapeptide (A2pm->D-ala) & tetrapeptide corsslinked tetrapeptide (A2pm->D-ala)) (middle of chain) => 59.81 ADP + 58.8062 Phosphate + 0.7498 PPi + 59.81 H+ + Biomass